Pathway: Novobiocin biosynthesis - Paenibacillus tundrae
KEGG pathway ptun00401
Organism: Paenibacillus tundrae (Prokaryotes > Bacteria > Bacilli > Paenibacillus)
Genes are placed on KEGG's reference pathway by orthology. The organism may not use every step.
Only part of this genome's gene assignments is listed here.
Class: Metabolism > Biosynthesis of other secondary metabolites

Reactions:
  L-Tyrosine <=> 3-(4-Hydroxyphenyl)pyruvate. L-Tyrosine + 2-Oxoglutarate <=> 3-(4-Hydroxyphenyl)pyruvate + L-Glutamate (R00734, EC 2.6.1.9). Catalysed by histidinol-phosphate aminotransferase: hisC (V6W81_18490).
